RNA processing > organelle machinery > RNA modification > C-to-U RNA editing > PPR-type RNA editing factor activities > RNA editing factor (MEF21)
Solanum lycopersicum, MapMan bin assignment (PLAZA 5.0)

Identifier: 16.11.3.3.4.16
Parent bin: RNA processing > organelle machinery > RNA modification > C-to-U RNA editing > PPR-type RNA editing factor activities

Genes assigned to this bin (1):
- LOC101247663 (pentatricopeptide repeat-containing protein At2g20540)
